Organism: Mesoplasma entomophilum. Proteins placed by automatic annotation (unreviewed entries).

Sub-pathway: UDP from UMP (UMPK route)
Step 1 of 1: UMP kinase (EC 2.7.4.22). Genes: pyrH (CS528_03165, A0A3S5Y0A3)
  UMP + ATP = UDP + ADP [RHEA:24400]

Sub-pathway: CTP from UDP
Step 2 of 2: CTP synthase (glutamine hydrolyzing) (EC 6.3.4.2). Genes: pyrG (CS528_03605, A0A3S5Y0S2)
  UTP + L-glutamine + ATP + H2O = CTP + L-glutamate + ADP + phosphate + 2 H(+) [RHEA:26426]
  UTP + NH4(+) + ATP = CTP + ADP + phosphate + 2 H(+) [RHEA:16597]
  L-glutamine + H2O = L-glutamate + NH4(+) [RHEA:15889]

Pathway: CTP biosynthesis via de novo pathway (pyrimidine metabolism) in Mesoplasma entomophilum.
